Inorganic Ion Transport and Metabolism in Treponema lecithinolyticum ATCC 700332
Subsystem of EMBL GEMs Treponema lecithinolyticum ATCC 700332, a genome-scale metabolic model of Treponema lecithinolyticum ATCC 700332. It holds 11 reactions and 7 genes.
The model file names no subsystems; reactions are grouped by the subsystem or pathway that their identifiers have in BiGG, VMH, KEGG or MetaCyc, so a group may be only a fragment of its pathway.

1. Cadmium (+2) transport in via permease (no H+)
   Cadmium [periplasm] -> Cadmium [cytosol]

2. Chloride transport out via proton antiport (2:1) (periplasm)
   H+ [cytosol] + 2 Chloride [periplasm] -> 2 Chloride [cytosol] + H+ [periplasm]

3. Copper (Cu+2) ABC transporter (periplasm), EC 3.6.3.4
   ATP [cytosol] + Cu2+ [cytosol] + H2O [cytosol] -> ADP [cytosol] + H+ [cytosol] + Phosphate [cytosol] + Cu2+ [periplasm]
   Genes: HMPREF9193_RS07690

4. Potassium transport in via proton symport (periplasm)
   H+ [periplasm] + Potassium [periplasm] -> H+ [cytosol] + Potassium [cytosol]
   Genes: trkA

5. Magnesium (Mg+2) ABC transporter (ubtake, periplasm), EC 3.6.3.2
   ATP [cytosol] + H2O [cytosol] + Magnesium [periplasm] -> ADP [cytosol] + H+ [cytosol] + Magnesium [cytosol] + Phosphate [cytosol]
   Genes: HMPREF9193_RS03455

6. Manganese Mn2 transport via ABC system periplasm, EC 3.6.3.35
   ATP [cytosol] + H2O [cytosol] + Mn2+ [periplasm] -> ADP [cytosol] + H+ [cytosol] + Mn2+ [cytosol] + Phosphate [cytosol]
   Genes: HMPREF9193_RS02775 and HMPREF9193_RS02780 and HMPREF9193_RS02785

7. Ammonia reversible transport (periplasm)
   Ammonium [periplasm] <-> Ammonium [cytosol]
   Genes: none (spontaneous)

8. Nickle (Ni+2) transport out via proton antiport (periplasm)
   Nickel [cytosol] + H+ [periplasm] -> H+ [cytosol] + Nickel [periplasm]

9. Nitrite transport in via proton symport, reversible (periplasm)
   H+ [periplasm] + Nitrite [periplasm] <-> H+ [cytosol] + Nitrite [cytosol]

10. Zinc (Zn+2) ABC transporter, efflux (periplasm), EC 3.6.3.5
   ATP [cytosol] + H2O [cytosol] + Zinc [cytosol] -> ADP [cytosol] + H+ [cytosol] + Phosphate [cytosol] + Zinc [periplasm]
   Genes: HMPREF9193_RS01695

11. Zinc (Zn+2) transport via ABC system (periplasm), EC 3.6.3.5
   ATP [cytosol] + H2O [cytosol] + Zinc [periplasm] -> ADP [cytosol] + H+ [cytosol] + Phosphate [cytosol] + Zinc [cytosol]
   Genes: HMPREF9193_RS02775 and HMPREF9193_RS02780 and HMPREF9193_RS02785

Genes: HMPREF9193_RS07690, trkA, HMPREF9193_RS03455, HMPREF9193_RS02775, HMPREF9193_RS02780, HMPREF9193_RS02785, HMPREF9193_RS01695